# Transcriptional misregulation in cancer - Camelus dromedarius (Arabian camel)
KEGG pathway cdk05202
Organism: Camelus dromedarius (Arabian camel) (Eukaryotes > Animals > Mammals > Artiodactyla)
Genes are placed on KEGG's reference pathway by orthology. The organism may not use every step.
Class: Human Diseases > Cancer: overview

[Interactions and regulation (reference wiring, genes placed by orthology)]
* SP1 binds ZBTB17.
* CEBPA induces expression of PER2.
* 105100762 [LYL1] binds TCF3.
* SPI1 induces expression of CD14, ITGAM and FCGR1A.
* RXRA/RXRB/RXRG binds PPARG.
* SIN3A binds NCOR1.
* NFKBIZ binds NFKB1/RELA.

[Genes]
* HPGD (105101863): LOW QUALITY PROTEIN: 15-hydroxyprostaglandin dehydrogenase [NAD(+)] [K00069; EC 1.1.1.141]
* FUT8 (105086181): alpha-(1,6)-fucosyltransferase [K00717; EC 2.4.1.68]
* ELANE (105106576): neutrophil elastase isoform X1 [K01327; EC 3.4.21.37]
* PLAT (105086430): tissue-type plasminogen activator [K01343; EC 3.4.21.68]
* PLAU (105092451): urokinase-type plasminogen activator [K01348; EC 3.4.21.73]
* 105094200: granzyme B [K01353; EC 3.4.21.79]
* 116153371: granzyme B-like [K01353; EC 3.4.21.79]
* 116153492: mast cell protease 1A-like [K01353; EC 3.4.21.79]
* MMP3 (105087168): stromelysin-1 [K01394; EC 3.4.24.17]
* MMP9 (105087845): matrix metalloproteinase-9 [K01403; EC 3.4.24.35]
* WNT16 (105085333): protein Wnt-16 [K01558]
* BAX (105102890): apoptosis regulator BAX [K02159]
* BCL2A1 (105094748): hematopoietic Bcl-2-related protein A1 [K02162]
* CDK9 (105092598): cyclin-dependent kinase 9 isoform X1 [K02211; EC 2.7.11.22, 2.7.11.23]
* NFKB1 (105089560): nuclear factor NF-kappa-B p105 subunit isoform X1 [K02580]
* NGFR (105104837): tumor necrosis factor receptor superfamily member 16 [K02583]
* PER2 (105105762): period circadian protein homolog 2 isoform X1 [K02633]
* CD40 (105087849): tumor necrosis factor receptor superfamily member 5 isoform X1 [K03160]
* TRAF1 (105104470): TNF receptor-associated factor 1 [K03172]
* NTRK1 (105105672): high affinity nerve growth factor receptor [K03176; EC 2.7.10.1]
* ETV6 (105094235): transcription factor ETV6 isoform X1 [K03211]
* ETV7 (105101334): transcription factor ETV7 isoform X1 [K03211]
* POLK (105084801): DNA polymerase kappa isoform X1 [K03511; EC 2.7.7.7]
* PDGFA (105102061): platelet-derived growth factor subunit A isoform X1 [K04359]
* ELK4 (105098626): ETS domain-containing protein Elk-4 [K04376]
* MYC (105096445): myc proto-oncogene protein [K04377]
* IL1R2 (105099111): interleukin 1 receptor type II [K04387]
* TGFBR2 (105087202): TGF-beta receptor type-2 [K04388; EC 2.7.11.30]
* CD14 (105098101): monocyte differentiation antigen CD14 [K04391]
* GADD45G (105086406): growth arrest and DNA damage-inducible protein GADD45 gamma [K04402]
* GADD45A (105096626): growth arrest and DNA damage-inducible protein GADD45 alpha isoform X1 [K04402]
* GADD45B (105103609): growth arrest and DNA damage-inducible protein GADD45 beta [K04402]
* TP53 (105103011): cellular tumor antigen p53 [K04451]
* DDIT3 (105100346): DNA damage-inducible transcript 3 protein [K04452]
* MAX (105086182): protein max isoform X1 [K04453]
* MEF2C (105099639): myocyte-specific enhancer factor 2C isoform X1 [K04454]
* BCL2L1 (105100821): bcl-2-like protein 1 isoform X2 [K04570]
* NCOR1 (105085104): nuclear receptor co-repressor 1 [K04650]
* SMAD1 (105091210): mothers against decapentaplegic homolog 1 [K04676]
* SP1 (105094564): transcription factor Sp1 [K04684]
* ATM (105096603): serine-protein kinase ATM isoform X1 [K04728; EC 2.7.11.1]
* RELA (105102595): transcription factor p65 isoform X1 [K04735]
* IL2RB (105101578): interleukin-2 receptor subunit beta isoform X2 [K05069]
* IGF1R (105093441): insulin-like growth factor 1 receptor [K05087; EC 2.7.10.1]
* CSF1R (105098488): macrophage colony-stimulating factor 1 receptor [K05090; EC 2.7.10.1]
* FLT3 (105086582): receptor-type tyrosine-protein kinase FLT3 [K05092; EC 2.7.10.1]
* FLT1 (105086584): vascular endothelial growth factor receptor 1 [K05096; EC 2.7.10.1]
* MET (105085321): hepatocyte growth factor receptor isoform X1 [K05099; EC 2.7.10.1]
* GRIA3 (105098887): glutamate receptor 3 isoform X1 [K05199]
* IL6 (105095065): interleukin-6 [K05405]
* CD86 (105090303): T-lymphocyte activation antigen CD86 isoform X1 [K05413]
* CSF2 (105090018): granulocyte-macrophage colony-stimulating factor [K05427]
* IGF1 (105097468): insulin-like growth factor I isoform X1 [K05459]
* PTK2 (105095121): focal adhesion kinase 1 isoform X1 [K05725; EC 2.7.10.2]
* PTCRA (105088647): pre T-cell antigen receptor alpha [K06056]
* HDAC1 (105085792): histone deacetylase 1 [K06067; EC 3.5.1.98]
* HDAC2 (105099222): histone deacetylase 2 [K06067; EC 3.5.1.98]
* ITGAM (105089721): integrin alpha-M [K06461]
* FCGR1A (105103159): high affinity immunoglobulin gamma Fc receptor I [K06498]
* PROM1 (105098342): prominin-1 isoform X4 [K06532]
* TSPAN7 (105099917): tetraspanin-7 [K06571]
* ITGB7 (105094574): integrin beta-7 isoform X1 [K06590]
* CDKN2C (105092949): cyclin-dependent kinase 4 inhibitor C [K06622]
* CDKN1B (105094245): cyclin-dependent kinase inhibitor 1B [K06624]
* CDKN1A (105101330): cyclin-dependent kinase inhibitor 1 isoform X2 [K06625]
* CCNA2 (105093659): cyclin-A2 [K06627]
* CCNA1 (105100862): cyclin-A1 [K06627]
* MDM2 (105101086): E3 ubiquitin-protein ligase Mdm2 isoform X1 [K06643; EC 2.3.2.27]
* 105102978: uncharacterized protein LOC105102978 [K06856]
* 116151844: uncharacterized protein LOC116151844 [K06856]
* 116153639: immunoglobulin mu heavy chain-like [K06856]
* FOXO1 (105091004): LOW QUALITY PROTEIN: forkhead box protein O1 [K07201]
* HHEX (105084235): hematopoietically-expressed homeobox protein HHEX [K08024]
* RUNX1 (105089882): runt-related transcription factor 1 isoform X1 [K08367]
* RXRA (105106306): LOW QUALITY PROTEIN: retinoic acid receptor RXR-alpha [K08524]
* RXRB (105101393): retinoic acid receptor RXR-beta [K08525]
* RXRG (105092711): retinoic acid receptor RXR-gamma isoform X1 [K08526]
* RARA (105099020): retinoic acid receptor alpha isoform X1 [K08527]
* PPARG (105093103): peroxisome proliferator-activated receptor gamma isoform X1 [K08530]
* NR4A3 (105086913): LOW QUALITY PROTEIN: nuclear receptor subfamily 4 group A member 3 [K08559]
* CDK14 (105087375): cyclin-dependent kinase 14 isoform X3 [K08821; EC 2.7.11.22]
* BMP2K (105091733): LOW QUALITY PROTEIN: BMP-2-inducible protein kinase [K08854; EC 2.7.11.1]
* MAF (105089428): LOW QUALITY PROTEIN: transcription factor Maf [K09035]
* ATF1 (105097180): cyclic AMP-dependent transcription factor ATF-1 isoform X1 [K09053]
* CEBPA (105096715): CCAAT/enhancer-binding protein alpha [K09055]
* TCF3 (105106537): LOW QUALITY PROTEIN: transcription factor E2-alpha [K09063]
* TFE3 (105103295): transcription factor E3 [K09105]
* MYCN (105097167): LOW QUALITY PROTEIN: N-myc proto-oncogene protein [K09109]
* KMT2A (105090168): histone-lysine N-methyltransferase 2A [K09186; EC 2.1.1.354]
* WT1 (105106916): Wilms tumor protein isoform X1 [K09234]
* REL (105097239): proto-oncogene c-Rel isoform X1 [K09254]
* RUNX2 (105088103): LOW QUALITY PROTEIN: runt-related transcription factor 2 [K09278]
* HMGA2 (116156380): high mobility group protein HMGI-C [K09283]
* PAX8 (105104189): paired box protein Pax-8 isoform X3 [K09293]
* ZEB1 (105086868): LOW QUALITY PROTEIN: zinc finger E-box-binding homeobox 1 [K09299]
* TLX1 (105084382): T-cell leukemia homeobox protein 1 isoform X2 [K09340]
* PBX1 (105092708): LOW QUALITY PROTEIN: pre-B-cell leukemia transcription factor 1 [K09355]
* PAX3 (105098289): paired box protein Pax-3 [K09381]
* PAX7 (105103988): paired box protein Pax-7 isoform X1 [K09381]
* PAX5 (105102268): paired box protein Pax-5 isoform X2 [K09383]
* ETV1 (105103468): ETS translocation variant 1 isoform X1 [K09431]
* ERG (105104668): transcriptional regulator ERG isoform X3 [K09435]
* FLI1 (105094290): Friend leukemia integration 1 transcription factor isoform X1 [K09436]
* FEV (105096133): LOW QUALITY PROTEIN: protein FEV [K09437]
* SPI1 (105106877): transcription factor PU.1 isoform X1 [K09438]
* MITF (105095263): microphthalmia-associated transcription factor isoform X1 [K09455]
* TMPRSS2 (105101649): transmembrane protease serine 2 isoform X1 [K09633; EC 3.4.21.122]
* CXCL8 (105091344): interleukin-8 [K10030]
* CEBPB (105087878): LOW QUALITY PROTEIN: CCAAT/enhancer-binding protein beta [K10048]
* CEBPE (105096983): CCAAT/enhancer-binding protein epsilon [K10051]
* RUNX1T1 (105085729): CBFA2/RNUX1 translocation partner 1 [K10053]
* PML (105087276): protein PML isoform X1 [K10054; EC 2.3.2.-]
* ZBTB16 (105091728): zinc finger and BTB domain-containing protein 16 isoform X2 [K10055]
* JUP (105094063): junction plakoglobin [K10056]
* IGFBP3 (116150633): LOW QUALITY PROTEIN: insulin-like growth factor-binding protein 3 [K10138]
* DDB2 (105106872): DNA damage-binding protein 2 isoform X1 [K10140]
* CCND2 (105091327): LOW QUALITY PROTEIN: G1/S-specific cyclin-D2 [K10151]
* ZBTB17 (105107114): zinc finger and BTB domain-containing protein 17 [K10500]
* MPO (105097806): myeloperoxidase [K10789; EC 1.11.2.2]
* 105084571: histone H3.1 [K11253]
* 105089154: histone H3.1 [K11253]
* 105089200: histone H3.1-like [K11253]
* H3-4 (105094142): histone H3.1 [K11253]
* 105099631: histone H3.3 [K11253]
* 105103161: histone H3 [K11253]
* 105104655: histone H3.3 [K11253]
* 116147776: histone H3.1 [K11253]
* 116147777: histone H3.1-like [K11253]
* 116148155: LOW QUALITY PROTEIN: histone H3.3 [K11253]
* SUPT3H (105102206): transcription initiation protein SPT3 homolog isoform X1 [K11313]
* NSD2 (105100861): histone-lysine N-methyltransferase NSD2 [K11424; EC 2.1.1.357]
* DOT1L (105103623): histone-lysine N-methyltransferase, H3 lysine-79 specific isoform X1 [K11427; EC 2.1.1.360]
* KDM6A (105085270): lysine-specific demethylase 6A isoform X1 [K11447; EC 1.14.11.68]
* JMJD1C (105093864): jumonji domain-containing protein 1C [K11449; EC 1.14.11.-]
* BMI1 (105084911): polycomb complex protein BMI-1 [K11459]
* SIN3A (105087240): paired amphipathic helix protein Sin3a [K11644]
* DDX5 (105092310): probable ATP-dependent RNA helicase DDX5 [K12823; EC 5.6.2.7]
* FUS (105106644): RNA-binding protein FUS isoform X1 [K13098]
* PRCC (105105629): proline-rich protein PRCC [K13105]
* EWSR1 (105099468): RNA-binding protein EWS [K13209]
* BAK1 (105101376): bcl-2 homologous antagonist/killer isoform X1 [K14021]
* NFKBIZ (105087713): NF-kappa-B inhibitor zeta [K14242]
* TAF15 (105097871): TATA-binding protein-associated factor 2N isoform X1 [K14651]
* MEN1 (105101561): menin [K14970]
* AFF1 (105091585): AF4/FMR2 family member 1 isoform X1 [K15184]
* MLLT1 (105091788): protein ENL isoform X1 [K15187]
* MLLT3 (105095937): protein AF-9 isoform X1 [K15187]
* CCNT2 (105092412): cyclin-T2 isoform X1 [K15188]
* CCNT1 (105103792): cyclin-T1 isoform X1 [K15188]
* SLC45A3 (105098625): solute carrier family 45 member 3 [K15379]
* ARNT2 (105094743): aryl hydrocarbon receptor nuclear translocator 2 isoform X1 [K15589]
* ETV4 (105101036): ETS translocation variant 4 isoform X1 [K15592]
* ETV5 (105085855): ETS translocation variant 5 isoform X1 [K15593]
* 105100762: protein lyl-1 [K15604]
* KLF3 (105089349): Krueppel-like factor 3 [K15605]
* TLX3 (105089405): T-cell leukemia homeobox protein 3 [K15607]
* PBX3 (105092621): pre-B-cell leukemia transcription factor 3 isoform X1 [K15610]
* LMO2 (105106801): rhombotin-2 [K15612]
* MEIS1 (105088930): homeobox protein Meis1 isoform X2 [K15613]
* SIX1 (105086220): homeobox protein SIX1 [K15614]
* SIX4 (105086219): homeobox protein SIX4 isoform X1 [K15615]
* EYA1 (105088488): eyes absent homolog 1 isoform X7 [K15616; EC 3.1.3.48]
* LDB1 (105084346): LIM domain-binding protein 1 [K15617]
* BCL6 (105085834): B-cell lymphoma 6 protein [K15618]
* SPINT1 (105096869): Kunitz-type protease inhibitor 1 [K15619]
* BAIAP3 (105099787): BAI1-associated protein 3 [K15621]
* MLF1 (105094327): myeloid leukemia factor 1 [K15622]
* SS18 (105086571): protein SSXT [K15623]
* SS18L1 (105095669): protein SSXT [K15623]
* 105105502: protein SSX [K15624]
* NUPR1 (105102799): nuclear protein 1 [K15626]
* ASPSCR1 (105102211): tether containing UBX domain for GLUT4 [K15627]
* BIRC2 (105087177): baculoviral IAP repeat-containing protein 2 [K16060]
* BIRC3 (105087178): baculoviral IAP repeat-containing protein 3 [K16060]
* HOXA10 (105095892): homeobox protein Hox-A10 [K17443]
* ID2 (105091230): DNA-binding protein inhibitor ID-2 [K17693]
* DUSP6 (105094865): dual specificity protein phosphatase 6 [K21946; EC 3.1.3.16, 3.1.3.48]
* HOXA9 (105095891): homeobox protein Hox-A9 [K21950]
* HOXA11 (105095894): LOW QUALITY PROTEIN: homeobox protein Hox-A11 [K21951]
* BCL11B (105096076): LOW QUALITY PROTEIN: B-cell lymphoma/leukemia 11B [K22046]
